MapMan bin: Cell cycle organisation > mitosis and meiosis > chromosome segregation > kinetochore proteins > NDC80 outer kinetochore complex
Species: Magnolia biondii
Database: MapMan bin assignment (PLAZA 5.0)
Identifier: 13.3.2.3.2
Parent bin: Cell cycle organisation > mitosis and meiosis > chromosome segregation > kinetochore proteins
Child terms with annotated genes: Cell cycle organisation > mitosis and meiosis > chromosome segregation > kinetochore proteins > NDC80 outer kinetochore complex > component NDC80 (1); Cell cycle organisation > mitosis and meiosis > chromosome segregation > kinetochore proteins > NDC80 outer kinetochore complex > component NUF2 (1); Cell cycle organisation > mitosis and meiosis > chromosome segregation > kinetochore proteins > NDC80 outer kinetochore complex > component SPC25 (1); Cell cycle organisation > mitosis and meiosis > chromosome segregation > kinetochore proteins > NDC80 outer kinetochore complex > component MUN/SPC24 (2)

Cell cycle organisation > mitosis and meiosis > chromosome segregation > kinetochore proteins > NDC80 outer kinetochore complex > component NDC80 (1):
MBI06_g22317_MAGBIO

Cell cycle organisation > mitosis and meiosis > chromosome segregation > kinetochore proteins > NDC80 outer kinetochore complex > component NUF2 (1):
MBI17_g42496_MAGBIO

Cell cycle organisation > mitosis and meiosis > chromosome segregation > kinetochore proteins > NDC80 outer kinetochore complex > component SPC25 (1):
- MBI16_g23858_MAGBIO

Cell cycle organisation > mitosis and meiosis > chromosome segregation > kinetochore proteins > NDC80 outer kinetochore complex > component MUN/SPC24 (2):
- MBI03_g10315_MAGBIO
- MBI10_g27417_MAGBIO
